Clusters of the STRING functional association network
Organism: Triticum urartu

Major intrinsic protein, and Microtubule severing: TRIUR3_13719, TRIUR3_19172, TRIUR3_17495, TRIUR3_22666, TRIUR3_26703, TRIUR3_31228, TRIUR3_17138, TRIUR3_08577, TRIUR3_22736, TRIUR3_09947, KATNA1, TRIUR3_20665, TRIUR3_23797, TRIUR3_05340, TRIUR3_04880, TRIUR3_20031, TRIUR3_04548, TRIUR3_18242, TRIUR3_12988, TRIUR3_20497, TRIUR3_01005, TRIUR3_22440, T1LJH5_TRIUA, T1NEI6_TRIUA, T1NNZ1_TRIUA
Major intrinsic protein, and D-ribulokinase activity: TRIUR3_13719, TRIUR3_19172, TRIUR3_17495, TRIUR3_22666, TRIUR3_26703, TRIUR3_31228, TRIUR3_17138, TRIUR3_08577, TRIUR3_22736, TRIUR3_20665, TRIUR3_23797, TRIUR3_04880, TRIUR3_04548, TRIUR3_18242, TRIUR3_20497, TRIUR3_01005, TRIUR3_22440, T1LJH5_TRIUA, T1NEI6_TRIUA, T1NNZ1_TRIUA
Aquaporin transporter, and ATPase family AAA domain-containing protein ATAD2-like: TRIUR3_13719, TRIUR3_19172, TRIUR3_17495, TRIUR3_22666, TRIUR3_26703, TRIUR3_17138, TRIUR3_08577, TRIUR3_20665, TRIUR3_23797, TRIUR3_18242, TRIUR3_20497, TRIUR3_01005, TRIUR3_22440, T1LJH5_TRIUA, T1NEI6_TRIUA
ATPase family AAA domain-containing protein ATAD2-like, and Major intrinsic protein, conserved site: TRIUR3_13719, TRIUR3_17495, TRIUR3_22666, TRIUR3_26703, TRIUR3_20497, TRIUR3_01005, T1LJH5_TRIUA
Mixed, incl. D-ribulokinase activity, and Protein heterotetramerization: TRIUR3_31228, TRIUR3_22736, TRIUR3_04880, TRIUR3_04548, T1NNZ1_TRIUA
Mixed, incl. Elongator holoenzyme complex, and Molybdate transporter of MFS superfamily: TRIUR3_17142, TRIUR3_27471, TRIUR3_10266, TRIUR3_12494, TRIUR3_17159, TRIUR3_12296, TRIUR3_02495, TRIUR3_32143, TRIUR3_20820, TRIUR3_01825, TRIUR3_25657, TRIUR3_12157, T1LG81_TRIUA, T1N821_TRIUA, T1NHQ2_TRIUA, T1NKR7_TRIUA
Elongator holoenzyme complex: TRIUR3_12494, TRIUR3_17159, TRIUR3_20820, TRIUR3_25657, T1LG81_TRIUA
Molybdate transporter of MFS superfamily, and Sulphate anion transporter, conserved site: TRIUR3_17142, TRIUR3_10266, TRIUR3_01825, T1N821_TRIUA, T1NHQ2_TRIUA
Mixed, incl. EGF-type aspartate/asparagine hydroxylation site, and S-receptor-like serine/threonine-protein kinase: TRIUR3_34330, TRIUR3_24782, TRIUR3_14868, T1MBB1_TRIUA, T1NPB5_TRIUA
Mixed, incl. Alternative oxidase, and Positive regulation of brassinosteroid mediated signaling pathway: TRIUR3_24764, TRIUR3_23464, TRIUR3_01511, TRIUR3_10307, TRIUR3_24656
Cytosolic large ribosomal subunit, and 50S ribosomal protein L30e-like: TRIUR3_25004, TRIUR3_08157, TRIUR3_11987, TRIUR3_14510, TRIUR3_05393, TRIUR3_32616, TRIUR3_25978, TRIUR3_12219, TRIUR3_33150, TRIUR3_09241, TRIUR3_24494, TRIUR3_26724, TRIUR3_06530, TRIUR3_28021, TRIUR3_09756, TRIUR3_10659, TRIUR3_28286, TRIUR3_01391, TRIUR3_03809, TRIUR3_16012, TRIUR3_09613, TRIUR3_21198, TRIUR3_19108, TRIUR3_13234, TRIUR3_24083, TRIUR3_18015, TRIUR3_18142, TRIUR3_23905, TRIUR3_29984, TRIUR3_29721, TRIUR3_24969, TRIUR3_35018, TRIUR3_31643, TRIUR3_33714, TRIUR3_21021, T1LN94_TRIUA, T1N973_TRIUA
Cytosolic large ribosomal subunit, and Ribosomal L39 protein: TRIUR3_25004, TRIUR3_08157, TRIUR3_11987, TRIUR3_14510, TRIUR3_05393, TRIUR3_32616, TRIUR3_25978, TRIUR3_33150, TRIUR3_09241, TRIUR3_24494, TRIUR3_26724, TRIUR3_06530, TRIUR3_28021, TRIUR3_09756, TRIUR3_10659, TRIUR3_28286, TRIUR3_01391, TRIUR3_03809, TRIUR3_09613, TRIUR3_21198, TRIUR3_19108, TRIUR3_13234, TRIUR3_24083, TRIUR3_18015, TRIUR3_23905, TRIUR3_29984, TRIUR3_29721, TRIUR3_35018, TRIUR3_33714, T1LN94_TRIUA, T1N973_TRIUA
Cytosolic large ribosomal subunit, and Ribosomal L39 protein: TRIUR3_25004, TRIUR3_08157, TRIUR3_11987, TRIUR3_05393, TRIUR3_32616, TRIUR3_25978, TRIUR3_09241, TRIUR3_24494, TRIUR3_26724, TRIUR3_28021, TRIUR3_09756, TRIUR3_10659, TRIUR3_28286, TRIUR3_01391, TRIUR3_03809, TRIUR3_09613, TRIUR3_21198, TRIUR3_19108, TRIUR3_18015, TRIUR3_23905, TRIUR3_29984, TRIUR3_29721, TRIUR3_35018, TRIUR3_33714, T1LN94_TRIUA, T1N973_TRIUA
Cytosolic large ribosomal subunit, and Ribosomal protein L10e: TRIUR3_11987, TRIUR3_32616, TRIUR3_25978, TRIUR3_09241, TRIUR3_24494, TRIUR3_26724, TRIUR3_28021, TRIUR3_09756, TRIUR3_10659, TRIUR3_28286, TRIUR3_01391, TRIUR3_03809, TRIUR3_09613, TRIUR3_21198, TRIUR3_19108, TRIUR3_18015, TRIUR3_23905, TRIUR3_29721, TRIUR3_33714, T1LN94_TRIUA, T1N973_TRIUA
Mixed, incl. KOW (Kyprides, Ouzounis, Woese) motif., and Ribosomal protein L3: TRIUR3_11987, TRIUR3_32616, TRIUR3_25978, TRIUR3_09241, TRIUR3_24494, TRIUR3_28021, TRIUR3_09756, TRIUR3_10659, TRIUR3_28286, TRIUR3_03809, TRIUR3_23905, TRIUR3_33714, T1LN94_TRIUA, T1N973_TRIUA
Mixed, incl. mTORC1-mediated signalling, and Ribosomal protein L22/L17, conserved site: TRIUR3_32616, TRIUR3_25978, TRIUR3_28021, TRIUR3_09756, TRIUR3_10659, TRIUR3_03809, TRIUR3_33714, T1LN94_TRIUA
Mixed, incl. Ribosomal protein L3, and Ribosomal protein S26e: TRIUR3_11987, TRIUR3_09241, TRIUR3_24494, TRIUR3_28286, TRIUR3_23905, T1N973_TRIUA
Cytosolic small ribosomal subunit: TRIUR3_22767, TRIUR3_10578, TRIUR3_27330, TRIUR3_21825, TRIUR3_27495, TRIUR3_23857, TRIUR3_07112, TRIUR3_16827, TRIUR3_14084, TRIUR3_32435, TRIUR3_08231, TRIUR3_01393, TRIUR3_03487, TRIUR3_12560, TRIUR3_31199, TRIUR3_30185, TRIUR3_34934, T1LTT5_TRIUA, T1N1G0_TRIUA, T1NTU6_TRIUA
Cytosolic small ribosomal subunit: TRIUR3_22767, TRIUR3_10578, TRIUR3_27330, TRIUR3_21825, TRIUR3_27495, TRIUR3_23857, TRIUR3_16827, TRIUR3_14084, TRIUR3_32435, TRIUR3_01393, TRIUR3_12560, TRIUR3_31199, TRIUR3_30185, T1LTT5_TRIUA, T1N1G0_TRIUA
Cytosolic small ribosomal subunit: TRIUR3_21825, TRIUR3_23857, TRIUR3_16827, TRIUR3_14084, TRIUR3_32435, TRIUR3_01393, TRIUR3_12560, TRIUR3_31199, T1LTT5_TRIUA, T1N1G0_TRIUA
Mixed, incl. Ribosomal protein S28e, and Ribosomal protein S19A/S15e: TRIUR3_23857, TRIUR3_32435, TRIUR3_01393, TRIUR3_12560, TRIUR3_31199
Mixed, incl. Peptide hormone binding, and Malectin-like domain: T1LRG2_TRIUA, T1LZD6_TRIUA, T1MG89_TRIUA, T1NE20_TRIUA, T1NEL0_TRIUA
Cytosolic small ribosomal subunit, and Cytosolic large ribosomal subunit: TRIUR3_20750, TRIUR3_29387, TRIUR3_27611, TRIUR3_24356, TRIUR3_13297, TRIUR3_16446, TRIUR3_05452, TRIUR3_16986, TRIUR3_07503, TRIUR3_12893, TRIUR3_05237, TRIUR3_21516, TRIUR3_21494, TRIUR3_00763, TRIUR3_07468, TRIUR3_20113, TRIUR3_15428, TRIUR3_11124, TRIUR3_30873, TRIUR3_25249, TRIUR3_29154, TRIUR3_32426, TRIUR3_04482, TRIUR3_02289, TRIUR3_05687, TRIUR3_23995, TRIUR3_10674, TRIUR3_18595, TRIUR3_05207, TRIUR3_28281, TRIUR3_27985, TRIUR3_11882, TRIUR3_15076, TRIUR3_18288, TRIUR3_13559, TRIUR3_26281, TRIUR3_09627, TRIUR3_32782, TRIUR3_07905, TRIUR3_35441, TRIUR3_18352, TRIUR3_10050, TRIUR3_02047, TRIUR3_03367, TRIUR3_01765, T1L9G3_TRIUA, T1LFY0_TRIUA, T1LLH1_TRIUA, T1LS21_TRIUA, T1MP89_TRIUA, T1MTP7_TRIUA, T1MXR9_TRIUA, T1MZG3_TRIUA, T1NVJ8_TRIUA
Cytosolic large ribosomal subunit, and 50S ribosomal protein uL4: TRIUR3_27611, TRIUR3_05452, TRIUR3_12893, TRIUR3_05237, TRIUR3_21516, TRIUR3_00763, TRIUR3_07468, TRIUR3_20113, TRIUR3_15428, TRIUR3_11124, TRIUR3_25249, TRIUR3_32426, TRIUR3_04482, TRIUR3_02289, TRIUR3_05207, TRIUR3_11882, TRIUR3_15076, TRIUR3_13559, TRIUR3_09627, TRIUR3_32782, TRIUR3_35441, TRIUR3_18352, TRIUR3_10050, TRIUR3_01765, T1LFY0_TRIUA, T1LLH1_TRIUA, T1MTP7_TRIUA
Cytosolic large ribosomal subunit: TRIUR3_27611, TRIUR3_05452, TRIUR3_12893, TRIUR3_05237, TRIUR3_21516, TRIUR3_00763, TRIUR3_07468, TRIUR3_15428, TRIUR3_11124, TRIUR3_32426, TRIUR3_02289, TRIUR3_05207, TRIUR3_11882, TRIUR3_15076, TRIUR3_13559, TRIUR3_09627, TRIUR3_32782, TRIUR3_35441, TRIUR3_18352, TRIUR3_01765, T1LFY0_TRIUA, T1MTP7_TRIUA
Cytosolic large ribosomal subunit: TRIUR3_27611, TRIUR3_05452, TRIUR3_12893, TRIUR3_21516, TRIUR3_07468, TRIUR3_15428, TRIUR3_11124, TRIUR3_05207, TRIUR3_11882, TRIUR3_15076, TRIUR3_13559, TRIUR3_09627, TRIUR3_32782, TRIUR3_35441, TRIUR3_18352, TRIUR3_01765, T1LFY0_TRIUA
Cytosolic large ribosomal subunit: TRIUR3_27611, TRIUR3_05452, TRIUR3_12893, TRIUR3_15428, TRIUR3_11124, TRIUR3_05207, TRIUR3_11882, TRIUR3_15076, TRIUR3_09627, TRIUR3_32782, TRIUR3_35441, TRIUR3_18352
Mixed, incl. Ribosomal_L19e, and Ribosomal_L31e: TRIUR3_27611, TRIUR3_11124, TRIUR3_05207, TRIUR3_09627, TRIUR3_18352
Mixed, incl. 50S ribosomal protein uL4, and Ribosomal protein L15, bacterial-type: TRIUR3_20113, TRIUR3_25249, TRIUR3_04482, TRIUR3_10050, T1LLH1_TRIUA
Cytosolic small ribosomal subunit: TRIUR3_20750, TRIUR3_29387, TRIUR3_13297, TRIUR3_16446, TRIUR3_16986, TRIUR3_07503, TRIUR3_21494, TRIUR3_30873, TRIUR3_29154, TRIUR3_05687, TRIUR3_23995, TRIUR3_10674, TRIUR3_18595, TRIUR3_28281, TRIUR3_27985, TRIUR3_18288, TRIUR3_26281, TRIUR3_07905, TRIUR3_02047, TRIUR3_03367, T1L9G3_TRIUA, T1LS21_TRIUA, T1MP89_TRIUA, T1MXR9_TRIUA, T1MZG3_TRIUA, T1NVJ8_TRIUA
Cytosolic small ribosomal subunit: TRIUR3_20750, TRIUR3_29387, TRIUR3_13297, TRIUR3_16446, TRIUR3_16986, TRIUR3_07503, TRIUR3_21494, TRIUR3_30873, TRIUR3_23995, TRIUR3_18595, TRIUR3_28281, TRIUR3_27985, TRIUR3_18288, TRIUR3_26281, TRIUR3_07905, TRIUR3_02047, TRIUR3_03367, T1LS21_TRIUA, T1MP89_TRIUA, T1MZG3_TRIUA, T1NVJ8_TRIUA
Cytosolic small ribosomal subunit: TRIUR3_20750, TRIUR3_29387, TRIUR3_13297, TRIUR3_16446, TRIUR3_16986, TRIUR3_21494, TRIUR3_23995, TRIUR3_28281, TRIUR3_27985, TRIUR3_18288, TRIUR3_26281, TRIUR3_07905, TRIUR3_03367, T1MP89_TRIUA, T1MZG3_TRIUA, T1NVJ8_TRIUA
Cytosolic small ribosomal subunit: TRIUR3_20750, TRIUR3_29387, TRIUR3_13297, TRIUR3_21494, TRIUR3_28281, TRIUR3_27985, TRIUR3_26281, TRIUR3_07905, TRIUR3_03367, T1MZG3_TRIUA, T1NVJ8_TRIUA
Mixed, incl. Ribosomal protein S12e, and Ribosomal protein S19A/S15e: TRIUR3_29387, TRIUR3_21494, TRIUR3_27985, TRIUR3_03367, T1NVJ8_TRIUA
Cytosolic large ribosomal subunit: TRIUR3_15035, TRIUR3_17266, TRIUR3_05391, TRIUR3_07327, TRIUR3_01905, TRIUR3_27693, TRIUR3_27799, TRIUR3_33967, TRIUR3_19263, TRIUR3_15743, TRIUR3_17747, TRIUR3_15570, TRIUR3_28523, TRIUR3_19054, TRIUR3_08832, T1NSS7_TRIUA
Mostly uncharacterized, incl. Ribosomal_L15e, and Ribosomal protein P2: TRIUR3_15035, TRIUR3_05391, TRIUR3_07327, TRIUR3_27799, TRIUR3_33967, TRIUR3_19263, TRIUR3_17747, TRIUR3_15570, TRIUR3_28523, TRIUR3_19054, TRIUR3_08832
Mixed, incl. Ribosomal_L15e, and Ribosomal L39 protein: TRIUR3_05391, TRIUR3_07327, TRIUR3_19263, TRIUR3_17747, TRIUR3_08832
Mixed, incl. Ribosomal protein L36e, and Ribosomal protein L13e: TRIUR3_31734, TRIUR3_28539, T1MBS6_TRIUA, T1MY91_TRIUA, T1NAR9_TRIUA
Cytosolic large ribosomal subunit: TRIUR3_13800, TRIUR3_13219, TRIUR3_17673, TRIUR3_02385, TRIUR3_22940, TRIUR3_33932, TRIUR3_10102, TRIUR3_16014, TRIUR3_11416, TRIUR3_10581, TRIUR3_19276, TRIUR3_09084, TRIUR3_33356, TRIUR3_32945, TRIUR3_16554, TRIUR3_15507, T1LIL8_TRIUA, T1LYX2_TRIUA, T1M4S3_TRIUA, T1N5J7_TRIUA
Cytosolic large ribosomal subunit: TRIUR3_13800, TRIUR3_13219, TRIUR3_17673, TRIUR3_02385, TRIUR3_22940, TRIUR3_33932, TRIUR3_10102, TRIUR3_10581, TRIUR3_19276, TRIUR3_09084, TRIUR3_33356, TRIUR3_32945, TRIUR3_15507, T1LIL8_TRIUA, T1M4S3_TRIUA
